1,4-dihydroxy-2-naphthoate biosynthesis in Fodinibius halophilus

Class: Quinol/quinone metabolism. Proteins placed by automatic annotation (unreviewed entries).

Sub-pathway: 1,4-dihydroxy-2-naphthoate from chorismate
Step 2 of 7: 2-succinyl-5-enolpyruvyl-6-hydroxy-3-cyclohexene-1-carboxylic-acid synthase (EC 2.2.1.9). Genes: menD (G3569_00710, A0A6M1STI3)
  isochorismate + 2-oxoglutarate + H(+) = 5-enolpyruvoyl-6-hydroxy-2-succinyl-cyclohex-3-ene-1-carboxylate + CO2 [RHEA:25593]
Step 6 of 7: 1,4-dihydroxy-2-naphthoyl-CoA synthase (EC 4.1.3.36). Genes: menB (G3569_00700, A0A6M1T6G4)
  2-succinylbenzoyl-CoA + H(+) = 1,4-dihydroxy-2-naphthoyl-CoA + H2O [RHEA:26562]
